One carbon pool by folate - Gallibacterium anatis
KEGG pathway gan00670
Organism: Gallibacterium anatis (Prokaryotes > Bacteria > other Gammaproteobacteria > Gallibacterium)
Derived from the reference map by orthology, which does not show that the pathway is active here.
Class: Metabolism > Metabolism of cofactors and vitamins

## C1-unit interconversion, prokaryotes (module M00140, partly present)
1. Tetrahydrofolate <=> 5,10-Methylenetetrahydrofolate. 5,10-Methylenetetrahydrofolate + Glycine + H2O <=> Tetrahydrofolate + L-Serine (R00945, EC 2.1.2.1). Catalysed by glycine hydroxymethyltransferase: UMN179_00690.
2. 5,10-Methylenetetrahydrofolate <=> 5,10-Methenyltetrahydrofolate. 5,10-Methylenetetrahydrofolate + NADP+ <=> 5,10-Methenyltetrahydrofolate + NADPH (R01220, EC 1.5.1.5). Catalysed by methylenetetrahydrofolate dehydrogenase (NADP+) / methenyltetrahydrofolate cyclohydrolase: UMN179_00436.
3. 5,10-Methenyltetrahydrofolate <=> 10-Formyltetrahydrofolate. 5,10-Methenyltetrahydrofolate + H2O <=> 10-Formyltetrahydrofolate + H+ (R01655, EC 3.5.4.9). Catalysed by methylenetetrahydrofolate dehydrogenase (NADP+) / methenyltetrahydrofolate cyclohydrolase: UMN179_00436.
4. 10-Formyltetrahydrofolate <=> Tetrahydrofolate. Reaction R00943. No gene is listed for this step.

## Further reactions
* L-Methionine => S-Adenosyl-L-methionine. Orthophosphate + Diphosphate + S-Adenosyl-L-methionine <=> ATP + L-Methionine + H2O (R00177, EC 2.5.1.6). Catalysed by S-adenosylmethionine synthetase: UMN179_00579.
* 5,10-Methylenetetrahydrofolate <=> Dihydrofolate. dUMP + 5,10-Methylenetetrahydrofolate <=> Dihydrofolate + dTMP (R02101, EC 2.1.1.45). Catalysed by thymidylate synthase: UMN179_01735.
* Dihydrofolate <=> Tetrahydrofolate. Tetrahydrofolate + NAD+ <=> Dihydrofolate + NADH + H+ (R00936, EC 1.5.1.3). Catalysed by dihydrofolate reductase: UMN179_01397; dihydromonapterin reductase / dihydrofolate reductase: UMN179_02469.
* Dihydrofolate <=> Tetrahydrofolate. Tetrahydrofolate + NADP+ <=> Dihydrofolate + NADPH + H+ (R00939, EC 1.5.1.3). Catalysed by dihydrofolate reductase: UMN179_01397; dihydromonapterin reductase / dihydrofolate reductase: UMN179_02469.
* 5,10-Methylenetetrahydrofolate => 5-Methyltetrahydrofolate. 5-Methyltetrahydrofolate + NAD+ <=> 5,10-Methylenetetrahydrofolate + NADH + H+ (R07168, EC 1.5.1.54). Catalysed by methylenetetrahydrofolate reductase (NADH): UMN179_00139.
* Folinic acid => 5,10-Methenyltetrahydrofolate. ATP + Folinic acid + H+ <=> ADP + Orthophosphate + 5,10-Methenyltetrahydrofolate (R02301, EC 6.3.3.2). Catalysed by 5-formyltetrahydrofolate cyclo-ligase: UMN179_00839.
* 5,10-Methenyltetrahydrofolate => Tetrahydrofolate. 5'-Phosphoribosylglycinamide + 5,10-Methenyltetrahydrofolate + H2O <=> 5'-Phosphoribosyl-N-formylglycinamide + Tetrahydrofolate (R04326, EC 2.1.2.2). Catalysed by phosphoribosylglycinamide formyltransferase 1: UMN179_00410.
* 10-Formyltetrahydrofolate <=> Tetrahydrofolate. 10-Formyltetrahydrofolate + 5'-Phosphoribosylglycinamide <=> Tetrahydrofolate + 5'-Phosphoribosyl-N-formylglycinamide (R04325, EC 2.1.2.2). Catalysed by phosphoribosylglycinamide formyltransferase 1: UMN179_00410.
* 10-Formyltetrahydrofolate <=> Tetrahydrofolate. 10-Formyltetrahydrofolate + 1-(5'-Phosphoribosyl)-5-amino-4-imidazolecarboxamide <=> Tetrahydrofolate + 1-(5'-Phosphoribosyl)-5-formamido-4-imidazolecarboxamide (R04560, EC 2.1.2.3). Catalysed by phosphoribosylaminoimidazolecarboxamide formyltransferase / IMP cyclohydrolase: UMN179_00692.
* Folate => Tetrahydrofolate. Tetrahydrofolate + 2 NAD+ <=> Folate + 2 NADH + 2 H+ (R00937, EC 1.5.1.3). Catalysed by dihydrofolate reductase: UMN179_01397.
* Folate => Tetrahydrofolate. Tetrahydrofolate + 2 NADP+ <=> Folate + 2 NADPH + 2 H+ (R00940, EC 1.5.1.3). Catalysed by dihydrofolate reductase: UMN179_01397.
* Folate <=> Dihydrofolate. Dihydrofolate + NAD+ <=> Folate + NADH + H+ (R02235, EC 1.5.1.3). Catalysed by dihydrofolate reductase: UMN179_01397.
* Folate <=> Dihydrofolate. Dihydrofolate + NADP+ <=> Folate + NADPH + H+ (R02236, EC 1.5.1.3). Catalysed by dihydrofolate reductase: UMN179_01397.

## Other genes on the map
* UMN179_02185: dihydrolipoamide dehydrogenase [K00382; EC 1.8.1.4]

## Modules complete in this genome
* Tetrahydrofolate biosynthesis, GTP => THF (M00126)
